Gut microbiome atlas model msp_1400: Aminoacyl-tRNA biosynthesis
Organism: unclassified Catabacter (metagenomic species pangenome msp_1400)
12 reactions.
The model file names no subsystems; reactions are grouped by the subsystem or pathway that their identifiers have in BiGG, VMH, KEGG or MetaCyc, so a group may be only a fragment of its pathway.

1. L-Alanine:tRNA(Ala) ligase (AMP-forming) (rxn06300), EC 6.1.1.7
   ATP + L-Alanine + H+ + tRNA(Ala) => PPi + AMP + L-Alanyl-tRNA  (cytosol)

2. L-Asparagine:tRNA(Asn) ligase (AMP-forming) (rxn06434), EC 6.1.1.22
   ATP + H+ + L-Asparagine + tRNA(Asn) => PPi + AMP + Asn-tRNA(Asn)  (cytosol)

3. L-Glutamine:tRNA(Gln) ligase (AMP-forming) (rxn06437), EC 6.1.1.18
   ATP + L-Glutamine + H+ + tRNA(Gln) => PPi + AMP + Gln-tRNA(Gln)  (cytosol)

4. Glycine:tRNA(Gly) ligase (AMP-forming) (rxn06438), EC 6.1.1.14
   ATP + Glycine + H+ + tRNA(Gly) => PPi + AMP + Glycyl-tRNA(Gly)  (cytosol)

5. L-Leucine:tRNA(Leu) ligase (AMP-forming) (rxn06441), EC 6.1.1.4
   ATP + H+ + L-Leucine + tRNA(Leu) => PPi + AMP + L-Leucyl-tRNA  (cytosol)

6. L-Methionine:tRNAMet ligase (AMP-forming) (rxn06443), EC 6.1.1.10
   ATP + L-Methionine + H+ + tRNA(Met) => PPi + AMP + L-Methionyl-tRNA  (cytosol)

7. L-Phenylalanine:tRNA(Ala) ligase (AMP-forming) (rxn06444), EC 6.1.1.20
   ATP + L-Phenylalanine + H+ + tRNA(Phe) => PPi + AMP + L-Phenylalanyl-tRNA(Phe)  (cytosol)

8. L-Proline:tRNA(Pro) ligase (AMP-forming) (rxn06445), EC 6.1.1.15
   ATP + H+ + L-Proline + tRNA(Pro) => PPi + AMP + L-Prolyl-tRNA(Pro)  (cytosol)

9. L-Serine:tRNA(Ser) ligase (AMP-forming) (rxn06446), EC 6.1.1.11
   ATP + L-Serine + tRNA(Ser) => PPi + AMP + L-Seryl-tRNA(Ser)  (cytosol)

10. L-Threonine:tRNA(Thr) ligase (AMP-forming) (rxn06447), EC 6.1.1.3
   ATP + L-Threonine + tRNA(Thr) => PPi + AMP + L-Threonyl-tRNA(Thr)  (cytosol)

11. L-Tryptophan -tRNA(Trp) ligase (AMP-forming) (rxn06448), EC 6.1.1.2
   ATP + L-Tryptophan + H+ + tRNA(Trp) => PPi + AMP + L-Tryptophanyl-tRNA(Trp)  (cytosol)

12. L-Valine:tRNAVal ligase (AMP-forming) (rxn06449), EC 6.1.1.9
   ATP + H+ + L-Valine + tRNA(Val) => PPi + AMP + L-Valyl-tRNA(Val)  (cytosol)